# Ogn
Organism: Mus musculus (translated from human by orthology)
Evidence: text mining, prediction, high-throughput screens or automatic expansion of pathway diagrams; not curated as such by hand
Identifier: Q62000
Protein name: Mimecan

Text-mined or predicted regulation:
- Irf2 (Interferon regulatory factor 2) induces transcription of Ogn [GEREDB; PMID 12835654]
- Pou1f1 (Pituitary-specific positive transcription factor 1) induces transcription of Ogn [ExTRI; PMID 16189248]
- Transcription factors without a cited paper, each regulates transcription of Ogn: Nfkb1, Pou2f1 [RegNetwork, TRED, DoRothEA confidence D]; Stat1 [PAZAR, DoRothEA confidence D]